A KEGG organism pathway
Organism: Magallana gigas (Pacific oyster) (Eukaryotes > Animals > other Protostomes > Mollusks)
Projected from a reference pathway through KEGG orthologs, so not all of it need apply to this organism.

Reaction sequence 1:
Step 1: Glycine => 5-Aminolevulinate. Succinyl-CoA + Glycine <=> 5-Aminolevulinate + CoA + CO2 (R00830, EC 2.3.1.37). Catalysed by 5-aminolevulinate synthase: 105330021.
Step 2: 5-Aminolevulinate => Porphobilinogen. 2 5-Aminolevulinate <=> Porphobilinogen + 2 H2O (R00036, EC 4.2.1.24). Catalysed by porphobilinogen synthase: 105330983.
Step 3: Porphobilinogen => Hydroxymethylbilane. 4 Porphobilinogen + H2O <=> Hydroxymethylbilane + 4 Ammonia (R00084, EC 2.5.1.61). Catalysed by hydroxymethylbilane synthase: 105326792, 105340121.
Step 4: Hydroxymethylbilane => Uroporphyrinogen III. Hydroxymethylbilane <=> Uroporphyrinogen III + H2O (R03165, EC 4.2.1.75). Catalysed by uroporphyrinogen-III synthase: 105336067.
Step 5: Uroporphyrinogen III => Coproporphyrinogen III. Uroporphyrinogen III <=> Coproporphyrinogen III + 4 CO2 (R03197, EC 4.1.1.37). Catalysed by uroporphyrinogen decarboxylase: 105347428.
Step 6: Coproporphyrinogen III => Protoporphyrinogen IX. Coproporphyrinogen III + Oxygen <=> Protoporphyrinogen IX + 2 CO2 + 2 H2O (R03220, EC 1.3.3.3). Catalysed by coproporphyrinogen III oxidase: 105321998.
Step 7: Protoporphyrinogen IX => Protoporphyrin. Protoporphyrinogen IX + 3 Oxygen <=> Protoporphyrin + 3 Hydrogen peroxide (R03222, EC 1.3.3.4). Catalysed by protoporphyrinogen/coproporphyrinogen III oxidase: 105327313.
Step 8: Protoporphyrin => Heme. Protoporphyrin + Fe2+ <=> Heme + 2 H+ (R00310, EC 4.98.1.1). Catalysed by protoporphyrin/coproporphyrin ferrochelatase: 105329689, 117687564.

Reaction sequence 2 (genes listed for only part of it):
Step 1: L-Glutamyl-tRNA(Glu) => (S)-4-Amino-5-oxopentanoate. Reaction R04109. No gene is listed for this step.
Step 2: (S)-4-Amino-5-oxopentanoate => 5-Aminolevulinate. Reaction R02272. No gene is listed for this step.
Step 3: 5-Aminolevulinate => Porphobilinogen. Reaction R00036 (105330983), as in step 2 of reaction sequence 1.
Step 4: Porphobilinogen => Hydroxymethylbilane. Reaction R00084 (105326792, 105340121), as in step 3 of reaction sequence 1.
Step 5: Hydroxymethylbilane => Uroporphyrinogen III. Reaction R03165 (105336067), as in step 4 of reaction sequence 1.
Step 6: Uroporphyrinogen III => Coproporphyrinogen III. Reaction R03197 (105347428), as in step 5 of reaction sequence 1.
Step 7: Coproporphyrinogen III => Coproporphyrin III. Coproporphyrinogen III + 3 Oxygen <=> Coproporphyrin III + 3 Hydrogen peroxide (R04178, EC 1.3.3.15). Catalysed by protoporphyrinogen/coproporphyrinogen III oxidase: 105327313.
Step 8: Coproporphyrin III => Fe-coproporphyrin III. Fe-coproporphyrin III + 2 H+ <=> Coproporphyrin III + Fe2+ (R11329, EC 4.99.1.9). Catalysed by protoporphyrin/coproporphyrin ferrochelatase: 105329689, 117687564.
Step 9: Fe-coproporphyrin III => Heme. Reaction R11522. No gene is listed for this step.

Further reactions:
* L-Glutamate => L-Glutamyl-tRNA(Glu). tRNA(Glu) + L-Glutamate + ATP <=> L-Glutamyl-tRNA(Glu) + Diphosphate + AMP (R05578, EC 6.1.1.17). Catalysed by glutamyl-tRNA synthetase: 105337244; bifunctional glutamyl/prolyl-tRNA synthetase: 105322420.
* Cob(II)yrinate a,c diamide => Adenosyl cobyrinate a,c diamide. 2 ATP + 2 Cob(II)yrinate a,c diamide + [Reduced NADPH---hemoprotein reductase] <=> 2 Triphosphate + 2 Adenosyl cobyrinate a,c diamide + [Oxidized NADPH---hemoprotein reductase] (R12184, EC 2.5.1.17). Catalysed by cob(I)alamin adenosyltransferase: 105343480.
* Cob(I)yrinate a,c diamide => Adenosyl cobyrinate a,c diamide. Cob(I)yrinate a,c diamide + ATP <=> Adenosyl cobyrinate a,c diamide + Triphosphate (R05220, EC 2.5.1.17). Catalysed by cob(I)alamin adenosyltransferase: 105343480.
* Uroporphyrinogen I => Coproporphyrinogen I. Uroporphyrinogen I <=> Coproporphyrinogen I + 4 CO2 (R04972, EC 4.1.1.37). Catalysed by uroporphyrinogen decarboxylase: 105347428.
* Chlorophyll a => Chlorophyllide. Chlorophyll a + H2O <=> Chlorophyllide + Phytol (R05618, EC 3.1.1.14). Catalysed by chlorophyllase: 105346495.
* Chlorophyll b => Chlorophyllide b. Chlorophyll b + H2O <=> Chlorophyllide b + Phytol (R09068, EC 3.1.1.14). Catalysed by chlorophyllase: 105346495.
* Fe2+ => Fe3+. Oxygen + 4 Fe2+ + 4 H+ <=> 4 Fe3+ + 2 H2O (R00078, EC 1.16.3.1). Catalysed by ferritin heavy chain: 105327516, 105336310, 105336322, 105343056; ceruloplasmin: 105346251; frataxin: 105332219.
* Biliverdin => Bilirubin. Bilirubin + NAD+ <=> Biliverdin + NADH + H+ (R02391, EC 1.3.1.24). Catalysed by biliverdin reductase: 105324708.
* Bilirubin beta-diglucuronide => D-Urobilinogen. Bilirubin beta-diglucuronide + 2 H2O + 3 Reduced acceptor <=> D-Urobilinogen + 2 D-Glucuronate + 3 Acceptor (R04979, EC 3.2.1.31). Catalysed by beta-glucuronidase: 105326584.
* Biliverdin => Bilirubin. Bilirubin + NADP+ <=> Biliverdin + NADPH + H+ (R02393, EC 1.3.1.24). Catalysed by biliverdin reductase: 105324708.
* Heme => Cytochrome c. Cytochrome c <=> Apocytochrome c + Heme (R02480, EC 4.4.1.17). Catalysed by cytochrome c heme-lyase: 136270008.
* Heme => Heme O. Heme + H2O + trans,trans-Farnesyl diphosphate <=> Heme O + Diphosphate (R07411, EC 2.5.1.141). Catalysed by heme o synthase: 105325585.
* Heme O => Heme A. Heme O + H2O + 2 Acceptor <=> Heme A + 2 Reduced acceptor (R07412, EC 1.17.99.9). Catalysed by heme a synthase: 105321666.
* Cob(I)alamin => Cobamide coenzyme. ATP + Cob(I)alamin <=> Triphosphate + Cobamide coenzyme (R01492, EC 2.5.1.17). Catalysed by cob(I)alamin adenosyltransferase: 105343480.
* Cobinamide => Adenosyl cobinamide. ATP + Cobinamide <=> Triphosphate + Adenosyl cobinamide (R07268, EC 2.5.1.17). Catalysed by cob(I)alamin adenosyltransferase: 105343480.

This pathway is Porphyrin metabolism - Magallana gigas (Pacific oyster).
KEGG pathway crg00860
Class: Metabolism > Metabolism of cofactors and vitamins

Modules complete in this genome:
* Heme biosynthesis, animals and fungi, glycine => heme (M00868)
